# Folate transport and metabolism - Methylosinus sporium
KEGG pathway mspr04981
Organism: Methylosinus sporium (Prokaryotes > Bacteria > Alphaproteobacteria > Methylosinus)
Genes are placed on KEGG's reference pathway by orthology. The organism may not use every step.
Only part of this genome's gene assignments is listed here.
Class: Organismal Systems > Digestive system

## Genes
metH (MSP5_003228): 5-methyltetrahydrofolate--homocysteine methyltransferase [K00548; EC 2.1.1.13]
